wnt10a
Organism: Danio rerio
Protein name: Protein Wnt-10a

Receptors in cell-cell communication lists:
- fzd1: listed by ConnectomeDB2025; inferred from the human pair; PMID 28733458
- fzd1+lrp5: listed by CellChatDB; WNT signalling; secreted signaling; KEGG: mmu04310; PMID 23209147
- fzd1+lrp6: listed by CellChatDB; WNT signalling; secreted signaling; KEGG: mmu04310; PMID 23209147
- fzd10: listed by ConnectomeDB2025; inferred from the human pair; PMID 29844390
- fzd10+lrp5: listed by CellChatDB; WNT signalling; secreted signaling; KEGG: mmu04310; PMID 23209147
- fzd10+lrp6: listed by CellChatDB; WNT signalling; secreted signaling; KEGG: mmu04310; PMID 23209147
- fzd2+lrp5: listed by CellChatDB; WNT signalling; secreted signaling; KEGG: mmu04310; PMID 23209147
- fzd2+lrp6: listed by CellChatDB; WNT signalling; secreted signaling; KEGG: mmu04310; PMID 23209147
- fzd3a+lrp5: listed by CellChatDB; WNT signalling; secreted signaling; KEGG: mmu04310; PMID 23209147
- fzd3a+lrp6: listed by CellChatDB; WNT signalling; secreted signaling; KEGG: mmu04310; PMID 23209147
- fzd3b+lrp5: listed by CellChatDB; WNT signalling; secreted signaling; KEGG: mmu04310; PMID 23209147
- fzd3b+lrp6: listed by CellChatDB; WNT signalling; secreted signaling; KEGG: mmu04310; PMID 23209147
- fzd4+lrp5: listed by CellChatDB; WNT signalling; secreted signaling; KEGG: mmu04310; PMID 23209147
- fzd4+lrp6: listed by CellChatDB; WNT signalling; secreted signaling; KEGG: mmu04310; PMID 23209147
- fzd5 (Frizzled-5): listed by ConnectomeDB2025; inferred from the human pair; PMID 28733458
- fzd5+lrp5: listed by CellChatDB; WNT signalling; secreted signaling; KEGG: mmu04310; PMID 23209147
- fzd5+lrp6: listed by CellChatDB; WNT signalling; secreted signaling; KEGG: mmu04310; PMID 23209147
- fzd6+lrp5: listed by CellChatDB; WNT signalling; secreted signaling; KEGG: mmu04310; PMID 23209147
- fzd6+lrp6: listed by CellChatDB; WNT signalling; secreted signaling; KEGG: mmu04310; PMID 23209147
- fzd7a+lrp5: listed by CellChatDB; WNT signalling; secreted signaling; KEGG: mmu04310; PMID 23209147
- fzd7a+lrp6: listed by CellChatDB; WNT signalling; secreted signaling; KEGG: mmu04310; PMID 23209147
- fzd7b+lrp5: listed by CellChatDB; WNT signalling; secreted signaling; KEGG: mmu04310; PMID 23209147
- fzd7b+lrp6: listed by CellChatDB; WNT signalling; secreted signaling; KEGG: mmu04310; PMID 23209147
- fzd8a: listed by ConnectomeDB2025; inferred from the human pair; PMID 28733458
- fzd8a+lrp5: listed by CellChatDB; WNT signalling; secreted signaling; KEGG: mmu04310; PMID 23209147
- fzd8a+lrp6: listed by CellChatDB; WNT signalling; secreted signaling; KEGG: mmu04310; PMID 23209147
- fzd8b+lrp5: listed by CellChatDB; WNT signalling; secreted signaling; KEGG: mmu04310; PMID 23209147
- fzd8b+lrp6: listed by CellChatDB; WNT signalling; secreted signaling; KEGG: mmu04310; PMID 23209147
- fzd9a+lrp5: listed by CellChatDB; WNT signalling; secreted signaling; KEGG: mmu04310; PMID 23209147
- fzd9a+lrp6: listed by CellChatDB; WNT signalling; secreted signaling; KEGG: mmu04310; PMID 23209147
- fzd9b+lrp5: listed by CellChatDB; WNT signalling; secreted signaling; KEGG: mmu04310; PMID 23209147
- fzd9b+lrp6: listed by CellChatDB; WNT signalling; secreted signaling; KEGG: mmu04310; PMID 23209147
- lrp6: listed by ConnectomeDB2025; inferred from the human pair; PMID 20713706